A KEGG organism pathway
Organism: Sphingopyxis fribergensis (Prokaryotes > Bacteria > Alphaproteobacteria > Sphingopyxis)
Genes are placed on KEGG's reference pathway by orthology. The organism may not use every step.

[Interactions and regulation (reference wiring, genes placed by orthology)]
- SKP52_12535 [cheA] activates SKP52_12525 [cheY] and SKP52_12520 [cheB] by phosphorylation.
- SKP52_12520 [cheB] activates and inhibits SKP52_15565 [mcp] by demethylation.
- SKP52_15565 [mcp] activates the complex of SKP52_12530 [cheW] + SKP52_12535 [cheA].
- SKP52_12525 [cheY] acts indirectly on the complex of SKP52_19615 [fliN] + SKP52_19610 [fliM] + SKP52_19580 [fliG].
- The complex of SKP52_19615 [fliN] + SKP52_19610 [fliM] + SKP52_19580 [fliG] acts indirectly on the complex of SKP52_19665 [motA] + SKP52_19660 [motB].
- SKP52_12515 [cheR] activates and inhibits SKP52_15565 [mcp] by methylation.
- SKP52_19615 [fliN] inhibits SKP52_12525 [cheY] by dephosphorylation.

[Genes]
- SKP52_15565: methyl-accepting chemotaxis sensory transducer [K03406]
- SKP52_12535: CheA signal transduction histidine kinase [K03407; EC 2.7.13.3]
- SKP52_12530: CheW protein [K03408]
- SKP52_12525: response regulator receiver protein [K03413]
- SKP52_12520: response regulator receiver modulated CheB methylesterase [K03412; EC 3.1.1.61, 3.5.1.44]
- SKP52_12515: chemotaxis protein CheR [K00575; EC 2.1.1.80]
- SKP52_19580: flagellar motor switch protein FliG [K02410]
- SKP52_19610: surface presentation of antigens (SPOA) protein [K02416]
- SKP52_19615: flagellar motor switch FliN [K02417]
- SKP52_19665: flagellar motor protein MotA [K02556]
- SKP52_19660: OmpA/MotB protein [K02557]

This pathway is Bacterial chemotaxis - Sphingopyxis fribergensis.
KEGG pathway sphk02030
Class: Cellular Processes > Cell motility
